EMBL GEMs Gordonia polyisoprenivorans VH2: Other Amino Acid Metabolism
Organism: Gordonia polyisoprenivorans VH2
3 reactions and 5 genes.
The model file names no subsystems; reactions are grouped by the subsystem or pathway that their identifiers have in BiGG, VMH, KEGG or MetaCyc, so a group may be only a fragment of its pathway.

- H2O + Acetamide → Acetate + Ammonium in the cytosol. Amidase (EC 3.5.1.4), encoded by GPOL_RS04325 or GPOL_RS14750.
- Choline + NAD+ → Betaine aldehyde + H+ + NADH in the cytosol. Choline dehydrogenase (EC 1.1.1.1), encoded by GPOL_RS01400 or mftG.
- D-Alanine + H2O + O2 → Hydrogen peroxide + Ammonium + Pyruvate in the cytosol. D amino acid oxidase (EC 1.4.3.3), encoded by GPOL_RS04150.

Genes: GPOL_RS04325, GPOL_RS14750, GPOL_RS01400, mftG, GPOL_RS04150